# Jonesia denitrificans FDAARGOS_301

Carbohydrate-active enzymes of this genome, by CAZy family (locus or protein name [GenBank protein]).
Taxonomy ID: 43674
Lineage: cellular organisms; Bacteria; Bacillati; Actinomycetota; Actinomycetes; Micrococcales; Jonesiaceae; Jonesia
Glycoside Hydrolases (GH) in 62 proteins; GlycosylTransferases (GT) in 22 proteins; Polysaccharide Lyases (PL) in 2 proteins; Carbohydrate Esterases (CE) in 7 proteins; Auxiliary Activitys (AA) in 1 proteins; Carbohydrate-Binding Modules (CBM) in 26 proteins

GH1 (2): CEP80_08910 [ASE09247.1]; CEP80_09530 [ASE10132.1]
GH2 (1): CEP80_09520 [ASE09358.1]
GH3 (6): CEP80_07965 [ASE09079.1]; CEP80_09450 [ASE09344.1]; CEP80_02850 [ASE08187.1]; CEP80_04220 [ASE08420.1]; CEP80_05340 [ASE08613.1]; CEP80_02855 [ASE08188.2]
GH5+CBM10+CBM10 (1): CEP80_07175 [ASE08942.1]
GH5+CBM2 (2): CEP80_01495 [ASE07953.1]; CEP80_07170 [ASE08941.1]
GH6+CBM2 (1): CEP80_01490 [ASE07952.1]
GH10 (1): CEP80_05150 [ASE08582.1]
GH10+CBM2 (3): CEP80_01500 [ASE07954.1]; CEP80_01505 [ASE07955.1]; CEP80_01505 [ASE07955.2]
GH11+CBM2+CBM2 (1): CEP80_06105 [ASE10086.1]
GH13 (4): CEP80_09655 [ASE09377.1]; CEP80_10685 [ASE09547.1]; CEP80_09650 (TreS) [ASE09376.1]; CEP80_10710 [ASE09552.1]
GH13+CBM25+CBM25 (1): CEP80_08680 [ASE09205.1]
GH13+CBM25+CBM25+CBM25 (1): CEP80_08675 [ASE09204.1]
GH15 (2): CEP80_10410 [ASE09498.1]; CEP80_04270 [ASE08429.1]
GH20 (1): CEP80_04060 [ASE08393.1]
GH27 (1): CEP80_02635 [ASE08148.1]
GH31 (1): CEP80_09485 [ASE09351.1]
GH35 (1): CEP80_04685 [ASE08502.1]
GH36 (1): CEP80_05615 [AVJ53345.1]
GH39 (1): CEP80_06035 [ASE08737.1]
GH42 (4): CEP80_09480 [ASE09350.1]; CEP80_06040 [ASE08738.1]; CEP80_03655 [ASE08326.1]; CEP80_03325 [ASE08266.1]
GH43 (5): CEP80_10215 [ASE09462.1]; CEP80_02655 [ASE08152.1]; CEP80_02625 [AVJ53300.1]; CEP80_02705 [AVJ53341.1]; CEP80_10220 [ASE10152.2]
GH48+CBM2 (1): CEP80_12690 [ASE09888.1]
GH51 (2): CEP80_02630 [ASE08147.1]; CEP80_03390 [ASE08279.1]
GH53 (1): CEP80_07685 [ASE09030.1]
GH53+CBM61 (1): CEP80_03290 [ASE08260.1]
GH64+CBM13 (1): CEP80_03580 [ASE08312.1]
GH67 (1): CEP80_06055 [ASE08741.1]
GH74+CBM2 (1): CEP80_01510 [ASE07956.1]
GH77 (1): CEP80_00430 [ASE07780.1]
GH81 (1): CEP80_03240 [ASE08252.1]
GH95 (1): CEP80_09475 [ASE09349.1]
GH113 (1): CEP80_01515 [ASE07957.1]
GH146 (1): CEP80_03395 [ASE08280.1]
GHnc (2): CEP80_10415 [ASE10154.1]; CEP80_08530 [ASE09181.1]
GT2 (8): CEP80_00965 [ASE10006.1]; CEP80_00945 [ASE07856.1]; CEP80_05050 [ASE08567.1]; CEP80_11865 [ASE09745.1]; CEP80_03920 [ASE10048.1]; CEP80_05330 [ASE08612.1]; CEP80_09070 [ASE09272.1]; CEP80_09005 [ASE09262.1]
GT4 (6): CEP80_12705 [ASE09889.1]; CEP80_07875 (MshA) [ASE09063.1]; CEP80_02970 [ASE08210.1]; CEP80_11475 [ASE09677.1]; CEP80_12490 [ASE09852.1]; CEP80_05060 [ASE08569.1]
GT20 (1): CEP80_07995 [ASE09085.1]
GT28 (1): CEP80_13015 (MurG) [ASE10198.2]
GT35 (1): CEP80_01805 [ASE10022.1]
GT39 (1): CEP80_08480 [ASE10117.2]
GT51 (2): CEP80_03045 [ASE10038.1]; CEP80_05380 [ASE08621.1]
GT119 (2): CEP80_13020 (FtsW) [ASE09944.1]; CEP80_04345 [ASE08442.1]
PL11 (1): CEP80_04140 [AVJ53304.1]
CE4 (1): CEP80_04505 [ASE08468.1]
CE7 (2): CEP80_06010 [ASE08734.1]; CEP80_09495 [ASE09353.1]
CE9 (1): CEP80_04090 (NagA) [ASE08399.1]
CE14 (3): CEP80_01190 [ASE07899.1]; CEP80_08850 (McA) [ASE09236.1]; CEP80_08850 (McA) (fragment) [ASE09236.2]
AA10+CBM2 (1): CEP80_05770 [ASE08692.1]
CBM2+GH6 (1): CEP80_02515 [ASE08126.1]
CBM5+GH18 (1): CEP80_11435 [ASE10168.1]
CBM13+PL3 (1): CEP80_03555 [ASE08307.1]
CBM22+CBM22+GH10+CBM9 (1): CEP80_10085 [ASE09446.1]
CBM22+GH43+CBM6 (1): CEP80_08670 [ASE09203.1]
CBM42 (1): CEP80_04900 [ASE08542.1]
CBM48+GH13 (2): CEP80_09660 (GlgX) [ASE09378.1]; CEP80_09645 [AVJ53319.1]
CBM50 (1): CEP80_09195 [ASE09296.1]